Thiamine diphosphate biosynthesis in Pectobacterium parmentieri

Class: Cofactor biosynthesis. Proteins placed by automatic annotation (unreviewed entries).

Sub-pathway: 4-methyl-5-(2-phosphoethyl)-thiazole from 5-(2-hydroxyethyl)-4-methylthiazole
Step 1 of 1: hydroxyethylthiazole kinase (EC 2.7.1.50). Genes: thiM (W5S_1206, A0A0H3HZT4)
  5-(2-hydroxyethyl)-4-methylthiazole + ATP = 4-methyl-5-(2-phosphooxyethyl)-thiazole + ADP + H(+) [RHEA:24212]

Sub-pathway: thiamine phosphate from 4-amino-2-methyl-5-diphosphomethylpyrimidine and 4-methyl-5-(2-phosphoethyl)-thiazole
Step 1 of 1: thiamine phosphate synthase (EC 2.5.1.3). Genes: thiE (W5S_0230, A0A0H3HWY6)
  2-[(2R,5Z)-2-carboxy-4-methylthiazol-5(2H)-ylidene]ethyl phosphate + 4-amino-2-methyl-5-(diphosphooxymethyl)pyrimidine + 2 H(+) = thiamine phosphate + CO2 + diphosphate [RHEA:47844]
  4-methyl-5-(2-phosphooxyethyl)-thiazole + 4-amino-2-methyl-5-(diphosphooxymethyl)pyrimidine + H(+) = thiamine phosphate + diphosphate [RHEA:22328]
  2-(2-carboxy-4-methylthiazol-5-yl)ethyl phosphate + 4-amino-2-methyl-5-(diphosphooxymethyl)pyrimidine + 2 H(+) = thiamine phosphate + CO2 + diphosphate [RHEA:47848]

Sub-pathway: thiamine phosphate from thiamine
Step 1 of 1: thiamine kinase (EC 2.7.1.89). Genes: thiK (W5S_2775, A0A0H3I6M4)
  thiamine + ATP = thiamine phosphate + ADP + H(+) [RHEA:12012]

Sub-pathway: thiamine diphosphate from thiamine phosphate
Step 1 of 1: thiamine-phosphate kinase (EC 2.7.4.16). Genes: thiL (W5S_3279, A0A0H3IBN6)
  thiamine phosphate + ATP = thiamine diphosphate + ADP [RHEA:15913]

Not placed at a step:
Member: tRNA uracil 4-sulfurtransferase (EC 2.8.1.4). Genes: thiI (W5S_3275, A0A0H3I5V1)
  [ThiI sulfur-carrier protein]-S-sulfanyl-L-cysteine + a uridine in tRNA + 2 reduced [2Fe-2S]-[ferredoxin] + ATP + H(+) = [ThiI sulfur-carrier protein]-L-cysteine + a 4-thiouridine in tRNA + 2 oxidized [2Fe-2S]-[ferredoxin] + AMP + diphosphate [RHEA:24176]
  [ThiS sulfur-carrier protein]-C-terminal Gly-Gly-AMP + S-sulfanyl-L-cysteinyl-[cysteine desulfurase] + AH2 = [ThiS sulfur-carrier protein]-C-terminal-Gly-aminoethanethioate + L-cysteinyl-[cysteine desulfurase] + A + AMP + 2 H(+) [RHEA:43340]
Member: phosphomethylpyrimidine synthase (EC 4.1.99.17). Genes: thiC (W5S_0231, A0A0H3I1B4)
  5-amino-1-(5-phospho-beta-D-ribosyl)imidazole + S-adenosyl-L-methionine = 4-amino-2-methyl-5-(phosphooxymethyl)pyrimidine + CO + 5'-deoxyadenosine + formate + L-methionine + 3 H(+) [RHEA:24840]
Member: thiazole synthase (EC 2.8.1.10). Genes: thiG (W5S_0227, A0A0H3HYV9)
  [ThiS sulfur-carrier protein]-C-terminal-Gly-aminoethanethioate + 2-iminoacetate + 1-deoxy-D-xylulose 5-phosphate = [ThiS sulfur-carrier protein]-C-terminal Gly-Gly + 2-[(2R,5Z)-2-carboxy-4-methylthiazol-5(2H)-ylidene]ethyl phosphate + 2 H2O + H(+) [RHEA:26297]
Other members. Genes: W5S_1207 (A0A0H3I3V0)
